Organism: Zoysia japonica ssp. nagirizaki
Source: MapMan bin assignment (PLAZA 5.0)

Genes assigned to this bin (2):
- Zjn_sc00009.1.g02880.1.am.mkhc
- Zjn_sc00034.1.g03370.1.am.mkhc

MapMan bin: Vesicle trafficking > post-Golgi trafficking > clathrin coated vesicle (CCV) machinery > AP-4 vacuole cargo adaptor complex > large subunit epsilon (AP4E)
Identifier: 22.3.1.5.1
Parent bin: Vesicle trafficking > post-Golgi trafficking > clathrin coated vesicle (CCV) machinery > AP-4 vacuole cargo adaptor complex
